Pathway: galactose metabolic pathway
Species: Pan paniscus
Database: Rat Genome Database Pathway Ontology annotations
Description: Those metabolic reactions involved in the synthesis, utilization and/or degradation of galactose - an aldohexose epimeric with glucose at the 4 carbon. Galactose is a component of lactose and other oligosaccharides, cerebrosides and gangliosides, and of various glycolipids and glycoproteins.
Identifier: PW:0000042
Parent terms: is a carbohydrate metabolic pathway
Child terms with annotated genes: altered galactose metabolic pathway (1)
Evidence codes: ISO sequence orthology

Genes annotated directly: ISO from SMPDB (14):
- AKR1B1 (aldo-keto reductase family 1 member B)
- B4GALT1 (beta-1,4-galactosyltransferase 1)
- G6PC1 (glucose-6-phosphatase catalytic subunit 1)
- GAA (alpha glucosidase)
- GALE (UDP-galactose-4-epimerase)
- GALK1 (galactokinase 1)
- GALT (galactose-1-phosphate uridylyltransferase)
- GCK (glucokinase)
- GLA (galactosidase alpha)
- GLB1 (galactosidase beta 1)
- HK1 (hexokinase 1)
- LCT (lactase)
- PGM1 (phosphoglucomutase 1)
- UGP2 (UDP-glucose pyrophosphorylase 2)
